A KEGG organism pathway
Organism: Rhodoferax antarcticus (Prokaryotes > Bacteria > Betaproteobacteria > Rhodoferax)
Derived from the reference map by orthology, which does not show that the pathway is active here.
Only part of this genome's gene assignments is listed here.

## Reactions
5-Oxopentanoate <=> Glutarate. 5-Oxopentanoate + NAD+ + H2O <=> Glutarate + NADH + H+ (R02401, EC 1.2.1.20). Catalysed by succinate-semialdehyde dehydrogenase / glutarate-semialdehyde dehydrogenase: gabD (RA876_11325).
Crotonoyl-CoA => (S)-3-Hydroxybutanoyl-CoA. (S)-3-Hydroxybutanoyl-CoA <=> Crotonoyl-CoA + H2O (R03026, EC 4.2.1.17). Catalysed by enoyl-CoA hydratase: RA876_04370.
Acetoacetyl-CoA => Acetyl-CoA. 2 Acetyl-CoA <=> CoA + Acetoacetyl-CoA (R00238, EC 2.3.1.9). Catalysed by acetyl-CoA C-acetyltransferase: RA876_04065, RA876_06805, RA876_07905, RA876_10500.
[Dihydrolipoyllysine-residue succinyltransferase] S-glutaryldihydrolipoyllysine => Glutaryl-CoA. Glutaryl-CoA + Enzyme N6-(dihydrolipoyl)lysine <=> CoA + [Dihydrolipoyllysine-residue succinyltransferase] S-glutaryldihydrolipoyllysine (R02571, EC 2.3.1.61). Catalysed by 2-oxoglutarate dehydrogenase E2 component (dihydrolipoamide succinyltransferase): RA876_10890.
Enzyme N6-(dihydrolipoyl)lysine => Enzyme N6-(lipoyl)lysine. Enzyme N6-(dihydrolipoyl)lysine + NAD+ <=> Enzyme N6-(lipoyl)lysine + NADH + H+ (R07618, EC 1.8.1.4). Catalysed by dihydrolipoyl dehydrogenase: RA876_07710, RA876_10330, RA876_10885.

This pathway is Lysine degradation - Rhodoferax antarcticus.
KEGG pathway rac00310
Class: Metabolism > Amino acid metabolism
